One subsystem of EMBL GEMs Pseudoalteromonas spongiae UST010723 006, a genome-scale metabolic model of Pseudoalteromonas spongiae UST010723 006: 3 reactions and 2 genes.
The model file names no subsystems; reactions are grouped by the subsystem or pathway that their identifiers have in BiGG, VMH, KEGG or MetaCyc, so a group may be only a fragment of its pathway.

- Glycolate + O2 -> Glyoxylate + Hydrogen peroxide in the cytosol. Glycolate oxidase (EC 1.1.3.15), encoded by WP_010559263.1.
- Glyoxylate + H2O + NAD+ -> 2 H+ + NADH + Oxalate in the cytosol. Glyoxylate oxidase, encoded by WP_010561734.1.
- Glyoxylate + L-Serine <-> Glycine + Hydroxypyruvate in the cytosol. Serine-glyoxilate aminotransferase (EC 2.6.1.45), no gene assigned.

Genes: WP_010561734.1, WP_010559263.1

Subsystem: Glyoxylate and dicarboxylate metabolism